A KEGG organism pathway
Organism: Segatella hominis (Prokaryotes > Bacteria > Bacteroidota > Segatella)
Derived from the reference map by orthology, which does not show that the pathway is active here.
Only part of this genome's gene assignments is listed here.

Reaction sequence 1
1. (S)-Malate <=> Pyruvate + CO2. (S)-Malate + NADP+ <=> Pyruvate + CO2 + NADPH + H+ (R00216, EC 1.1.1.40). Catalysed by malate dehydrogenase (oxaloacetate-decarboxylating)(NADP+): KUA50_005150.
2. Pyruvate => Phosphoenolpyruvate. ATP + Pyruvate + Orthophosphate <=> AMP + Phosphoenolpyruvate + Diphosphate (R00206, EC 2.7.9.1). Catalysed by pyruvate, orthophosphate dikinase: ppdK (KUA50_003285).

Further reactions
3-Phospho-D-glycerate => 3-Phospho-D-glyceroyl phosphate. ATP + 3-Phospho-D-glycerate <=> ADP + 3-Phospho-D-glyceroyl phosphate (R01512, EC 2.7.2.3). Catalysed by phosphoglycerate kinase: KUA50_005745.
3-Phospho-D-glyceroyl phosphate => D-Glyceraldehyde 3-phosphate. D-Glyceraldehyde 3-phosphate + Orthophosphate + NAD+ <=> 3-Phospho-D-glyceroyl phosphate + NADH + H+ (R01061, EC 1.2.1.12). Catalysed by glyceraldehyde 3-phosphate dehydrogenase (phosphorylating): gap (KUA50_001575).
D-Glyceraldehyde 3-phosphate + Glycerone phosphate => D-Fructose 1,6-bisphosphate. D-Fructose 1,6-bisphosphate <=> Glycerone phosphate + D-Glyceraldehyde 3-phosphate (R01068, EC 4.1.2.13). Catalysed by fructose-bisphosphate aldolase, class II: KUA50_014560.
D-Fructose 1,6-bisphosphate => D-Fructose 6-phosphate. D-Fructose 1,6-bisphosphate + H2O <=> D-Fructose 6-phosphate + Orthophosphate (R00762, EC 3.1.3.11). Catalysed by fructose-1,6-bisphosphatase III: KUA50_004555.
D-Erythrose 4-phosphate + Glycerone phosphate => Sedoheptulose 1,7-bisphosphate. Sedoheptulose 1,7-bisphosphate <=> Glycerone phosphate + D-Erythrose 4-phosphate (R01829, EC 4.1.2.13). Catalysed by fructose-bisphosphate aldolase, class II: KUA50_014560.
D-Ribose 5-phosphate <=> D-Ribulose 5-phosphate (R01056, EC 5.3.1.6). Catalysed by ribose 5-phosphate isomerase B: rpiB (KUA50_006270).
D-Xylulose 5-phosphate => D-Ribulose 5-phosphate. D-Ribulose 5-phosphate <=> D-Xylulose 5-phosphate (R01529, EC 5.1.3.1). Catalysed by ribulose-phosphate 3-epimerase: rpe (KUA50_001675).
Oxaloacetate => (S)-Malate. (S)-Malate + NAD+ <=> Oxaloacetate + NADH + H+ (R00342, EC 1.1.1.37). Catalysed by malate dehydrogenase: KUA50_014230.
Oxaloacetate => Phosphoenolpyruvate. ATP + Oxaloacetate <=> ADP + Phosphoenolpyruvate + CO2 (R00341, EC 4.1.1.49). Catalysed by phosphoenolpyruvate carboxykinase (ATP): pckA (KUA50_011280).

The pathway described above: Carbon fixation in photosynthetic organisms - Segatella hominis
KEGG pathway shoi00710
Class: Metabolism > Energy metabolism

Modules complete in this genome
CAM (Crassulacean acid metabolism), light (M00169)
